EMBL GEMs Geobacter pickeringii G13: Glyoxylate and dicarboxylate metabolism
Organism: Geobacter pickeringii G13
3 reactions and 2 genes.
The model file names no subsystems; reactions are grouped by the subsystem or pathway that their identifiers have in BiGG, VMH, KEGG or MetaCyc, so a group may be only a fragment of its pathway.

1. Glycolate oxidase, EC 1.1.3.15
   Glycolate + O2 -> Glyoxylate + Hydrogen peroxide  (cytosol)
   Genes: WP_039741811.1

2. Glyoxylate oxidase
   Glyoxylate + H2O + NAD+ -> 2 H+ + NADH + Oxalate  (cytosol)
   Genes: WP_039740930.1

3. Serine-glyoxilate aminotransferase, EC 2.6.1.45
   Glyoxylate + L-Serine <-> Glycine + Hydroxypyruvate  (cytosol)